Organism: Kitasatospora griseola. Proteins placed by automatic annotation (unreviewed entries).

Sub-pathway: phosphatidylethanolamine from CDP-diacylglycerol
Step 2 of 2: phosphatidylserine decarboxylase (EC 4.1.1.65). Genes: psd (TR51_09590, A0A0D0PVW1)
  a 1,2-diacyl-sn-glycero-3-phospho-L-serine + H(+) = a 1,2-diacyl-sn-glycero-3-phosphoethanolamine + CO2 [RHEA:20828]

Pathway: phosphatidylethanolamine biosynthesis (phospholipid metabolism) in Kitasatospora griseola.
